Pathway: Pentose and glucuronate interconversions - Corynebacterium freiburgense
KEGG pathway cfg00040
Organism: Corynebacterium freiburgense (Prokaryotes > Bacteria > Actinomycetota > Corynebacterium)
The steps and any description are KEGG's general ones. This genome's genes are matched to them by orthology.
Class: Metabolism > Carbohydrate metabolism

[Reactions]
* UDP-glucose <=> UDP-glucuronate. UDP-glucose + H2O + 2 NAD+ <=> UDP-glucuronate + 2 NADH + 2 H+ (R00286, EC 1.1.1.22). Catalysed by UDPglucose 6-dehydrogenase: tuaD (CFREI_08900).
* D-Glucose 1-phosphate => UDP-glucose. UTP + D-Glucose 1-phosphate <=> Diphosphate + UDP-glucose (R00289, EC 2.7.7.9). Catalysed by UTP--glucose-1-phosphate uridylyltransferase: gtaB (CFREI_03965).
* D-Ribulose 5-phosphate <=> D-Xylulose 5-phosphate (R01529, EC 5.1.3.1). Catalysed by ribulose-phosphate 3-epimerase: rpe (CFREI_07365).
